Betaine biosynthesis via choline pathway in Saprolegnia parasitica CBS 223.65

Class: Amine and polyamine biosynthesis. Proteins placed by automatic annotation (unreviewed entries).

Sub-pathway: betaine aldehyde from choline (monooxygenase route)
Step 1 of 1: choline monooxygenase (EC 1.14.15.7). Genes: SPRG_11259 (A0A067CAI6)
  choline + 2 reduced [2Fe-2S]-[ferredoxin] + O2 + 2 H(+) = betaine aldehyde hydrate + 2 oxidized [2Fe-2S]-[ferredoxin] + H2O [RHEA:17769]
